Pentose phosphate pathway in Sphingomonas baiyangensis

Class: Carbohydrate degradation. Proteins placed by automatic annotation (unreviewed entries).

Sub-pathway: D-glyceraldehyde 3-phosphate and beta-D-fructose 6-phosphate from D-ribose 5-phosphate and D-xylulose 5-phosphate (non-oxidative stage)
Step 2 of 3: transaldolase (EC 2.2.1.2). Genes: fsa (FBR43_13395, A0A4U1L415)
  D-sedoheptulose 7-phosphate + D-glyceraldehyde 3-phosphate = D-erythrose 4-phosphate + beta-D-fructose 6-phosphate [RHEA:17053]

Sub-pathway: D-ribulose 5-phosphate from D-glucose 6-phosphate (oxidative stage)
Step 1 of 3: glucose-6-phosphate dehydrogenase (NADP(+)) (EC 1.1.1.49); glucose-6-phosphate dehydrogenase [NAD(P)(+)] (EC 1.1.1.363). Genes: zwf (FBR43_05420, A0A4U1L0I0)
  D-glucose 6-phosphate + NADP(+) = 6-phospho-D-glucono-1,5-lactone + NADPH + H(+) [RHEA:15841]
Step 2 of 3: 6-phosphogluconolactonase (EC 3.1.1.31). Genes: pgl (FBR43_05415, A0A4U1L219)
  6-phospho-D-glucono-1,5-lactone + H2O = 6-phospho-D-gluconate + H(+) [RHEA:12556]
